A KEGG organism pathway
Organism: Bacteroides pectinophilus (Prokaryotes > Bacteria > Clostridia > unclassified Eubacteriales)
Genes are placed on KEGG's reference pathway by orthology. The organism may not use every step.

Interactions and regulation (reference wiring, genes placed by orthology):
Potassium cation activates NQ488_01760 [kdpD].
NQ488_01760 [kdpD] activates NQ488_01765 [kdpE]/NQ488_05635 [kdpE] by phosphorylation.
The complex of NQ488_08335 [cheA] + NQ488_01345 [mcp] group (NQ488_01345 [mcp], NQ488_02790 [mcp], NQ488_03005 [mcp], NQ488_03370 [mcp], NQ488_03585 [mcp], NQ488_04365 [mcp], NQ488_10995 [mcp], NQ488_14420 [mcp]) + NQ488_08330 [cheW]/NQ488_12265 [cheW] activates NQ488_08390 [cheY], NQ488_08340 [cheB] and NQ488_06935 [cheV] by phosphorylation.
NQ488_08340 [cheB] inhibits NQ488_01345 [mcp] group by demethylation.
NQ488_07985 [cheR] activates NQ488_01345 [mcp] group by methylation.
NQ488_11230 [nisK] activates NQ488_11235 [nisR] by phosphorylation.
NQ488_11235 [nisR] induces expression of NQ488_11230 [nisK], NQ488_11235 [nisR], NQ488_11250 [nisF], NQ488_11245 [nisE] and NQ488_11240 [nisG].
flgM inhibits NQ488_08310 [fliA].

Genes:
NQ488_06610: response regulator transcription factor [K07658]
NQ488_02300: phosphate ABC transporter substrate-binding protein [K02040]
NQ488_02920: trypsin-like peptidase domain-containing protein [K04771; EC 3.4.21.107]
NQ488_01605: flagellin [K02406]
NQ488_12735: flagellin [K02406]
NQ488_12740: flagellin [K02406]
NQ488_08310: FliA/WhiG family RNA polymerase sigma factor [K02405]
NQ488_08415: motility protein A [K02556]
NQ488_01760: DUF4118 domain-containing protein [K07646; EC 2.7.13.3]
NQ488_01765: response regulator transcription factor [K07667]
NQ488_05635: response regulator transcription factor [K07667]
NQ488_08650: response regulator transcription factor [K07775]
dnaA (NQ488_00005): chromosomal replication initiator protein DnaA [K02313]
NQ488_11230: HAMP domain-containing histidine kinase [K20487; EC 2.7.13.3]
NQ488_11235: response regulator transcription factor [K20488]
NQ488_11250: lantibiotic protection ABC transporter ATP-binding protein [K20490]
NQ488_11245: lantibiotic immunity ABC transporter MutE/EpiE family permease subunit [K20491]
NQ488_11240: lantibiotic immunity ABC transporter MutG family permease subunit [K20492]
spo0A (NQ488_00715): sporulation transcription factor Spo0A [K07699]
spo0A (NQ488_07520): sporulation transcription factor Spo0A [K07699]
NQ488_04465: NADP-dependent malic enzyme [K00027; EC 1.1.1.38]
NQ488_01245: accessory gene regulator B family protein [K07813]
csrA (NQ488_12765): carbon storage regulator CsrA [K03563]
NQ488_13280: hypothetical protein [K02651]
NQ488_05580: hypothetical protein [K02283; EC 7.4.2.8]
NQ488_13295: CpaF family protein [K02283; EC 7.4.2.8]
NQ488_13290: type II secretion system F family protein [K12510]
NQ488_13285: type II secretion system F family protein [K12511]
glnA (NQ488_10650): type I glutamate--ammonia ligase [K01915; EC 6.3.1.2]
NQ488_13425: glutamine synthetase III [K01915; EC 6.3.1.2]
NQ488_08550: type II secretion system GspH family protein [K02650]
NQ488_07985: protein-glutamate O-methyltransferase CheR [K00575; EC 2.1.1.80]
NQ488_01345: methyl-accepting chemotaxis protein [K03406]
NQ488_02790: methyl-accepting chemotaxis protein [K03406]
NQ488_03005: methyl-accepting chemotaxis protein [K03406]
NQ488_03370: methyl-accepting chemotaxis protein [K03406]
NQ488_03585: methyl-accepting chemotaxis protein [K03406]
NQ488_04365: methyl-accepting chemotaxis protein [K03406]
NQ488_10995: methyl-accepting chemotaxis protein [K03406]
NQ488_14420: methyl-accepting chemotaxis protein [K03406]
NQ488_08330: chemotaxis protein CheW [K03408]
NQ488_12265: chemotaxis protein CheW [K03408]
NQ488_08335: chemotaxis protein CheA [K03407; EC 2.7.13.3]
NQ488_08390: response regulator [K03413]
NQ488_08340: chemotaxis response regulator protein-glutamate methylesterase [K03412; EC 3.1.1.61, 3.5.1.44]
NQ488_06935: chemotaxis protein [K03415]
NQ488_02825: TRAP transporter substrate-binding protein [K11688]
NQ488_12405: TRAP transporter substrate-binding protein [K11688]
NQ488_11135: TRAP transporter small permease [K11689]
NQ488_12400: TRAP transporter large permease [K11690]
NQ488_04080: low molecular weight phosphotyrosine protein phosphatase [K25307; EC 3.1.3.48]
wecB (NQ488_09055): UDP-N-acetylglucosamine 2-epimerase (non-hydrolyzing) [K01791; EC 5.1.3.14]
NQ488_13510: pectinesterase family protein [K01051; EC 3.1.1.11]
NQ488_05930: glycoside hydrolase family 5 protein [K01179; EC 3.2.1.4]
flgM (NQ488_12795): flagellar biosynthesis anti-sigma factor FlgM [K02398]

Name of this pathway: Two-component system - Bacteroides pectinophilus
KEGG pathway bpen02020
Class: Environmental Information Processing > Signal transduction
